# MLOC_64817 targets

Organism: Hordeum vulgare
Source: PlantRegMap
Method: promoter scan with the factor's binding motif, no further support

Genes with the motif in their promoter (114):
MLOC_65040 MLOC_69619 MLOC_47822 MLOC_71607 MLOC_71767 MLOC_64860 MLOC_16170 MLOC_2429 MLOC_59724 MLOC_37984 MLOC_38951 MLOC_51511 MLOC_79009 MLOC_11365 MLOC_25833 MLOC_65066 MLOC_39114 MLOC_77384 MLOC_58086 MLOC_54405 MLOC_79155 MLOC_70425 MLOC_34729 MLOC_4223 MLOC_80491
MLOC_2643 MLOC_30000 MLOC_44818 MLOC_57641 MLOC_57592 MLOC_74720 MLOC_40648 MLOC_39436 MLOC_62067 MLOC_44445 MLOC_8695 MLOC_81382 MLOC_74982 MLOC_40064 MLOC_5269 MLOC_11260 MLOC_69754 MLOC_61187 MLOC_10851 MLOC_35625 MLOC_53593 MLOC_80476 MLOC_12965 MLOC_13506 MLOC_71502
MLOC_37148 MLOC_6213 MLOC_19727 MLOC_10301 MLOC_9849 MLOC_78965 MLOC_11412 MLOC_28312 MLOC_12806 MLOC_52692 MLOC_72770 MLOC_68652 MLOC_11798 MLOC_35874 MLOC_70143 MLOC_67722 MLOC_13479 MLOC_80436 MLOC_56354 MLOC_43591 MLOC_66712 MLOC_50960 MLOC_4539 MLOC_24605 MLOC_81390
MLOC_44241 MLOC_14604 MLOC_81303 MLOC_57613 MLOC_63341 MLOC_64226 MLOC_54071 MLOC_59469 MLOC_64089 MLOC_51105 MLOC_7839 MLOC_8487 MLOC_69349 MLOC_71849 MLOC_30868 MLOC_51177 MLOC_66739 MLOC_7185 MLOC_57944 MLOC_13654 MLOC_13167 MLOC_33487 MLOC_59556 MLOC_20384 MLOC_62109
MLOC_52698 MLOC_65093 MLOC_62833 MLOC_55791 MLOC_66610 MLOC_68815 MLOC_75367 MLOC_70183 MLOC_61987 MLOC_34661 MLOC_52189 MLOC_53822 MLOC_21664 MLOC_12526
